A KEGG organism pathway
Organism: Nocardia huaxiensis (Prokaryotes > Bacteria > Actinomycetota > Nocardia)
Projected from a reference pathway through KEGG orthologs, so not all of it need apply to this organism.

Reactions
- Trinitrotoluene => 4-Hydroxylamino-2,6-dinitrotoluene. Trinitrotoluene + 2 NADPH + 2 H+ <=> 4-Hydroxylamino-2,6-dinitrotoluene + 2 NADP+ + H2O (R08014, EC 1.-.-.-). Catalysed by N-ethylmaleimide reductase: H0264_02190, H0264_23870.
- Trinitrotoluene => 4-Hydroxylamino-2,6-dinitrotoluene. Trinitrotoluene + 2 NADH + 2 H+ <=> 4-Hydroxylamino-2,6-dinitrotoluene + 2 NAD+ + H2O (R08017, EC 1.-.-.-). Catalysed by N-ethylmaleimide reductase: H0264_02190, H0264_23870.
- Trinitrotoluene => 2-Hydroxylamino-4,6-dinitrotoluene. Trinitrotoluene + 2 NADH + 2 H+ <=> 2-Hydroxylamino-4,6-dinitrotoluene + 2 NAD+ + H2O (R08042, EC 1.-.-.-). Catalysed by N-ethylmaleimide reductase: H0264_02190, H0264_23870.

Name of this pathway: Nitrotoluene degradation - Nocardia huaxiensis
KEGG pathway nhu00633
Class: Metabolism > Xenobiotics biodegradation and metabolism
